Galactose metabolism in Ramlibacter tataouinensis TTB310

Class: Carbohydrate metabolism. Proteins placed by automatic annotation (unreviewed entries).

Member: UDP-glucose--hexose-1-phosphate uridylyltransferase (EC 2.7.7.12). Genes: Rta_05030 (F5XVK3)
  alpha-D-galactose 1-phosphate + UDP-alpha-D-glucose = alpha-D-glucose 1-phosphate + UDP-alpha-D-galactose [RHEA:13989]
Member: UDP-glucose 4-epimerase (EC 5.1.3.2). Genes: galE (Rta_21100, F5XZ34), galE (Rta_28270, F5Y5P6)
  UDP-alpha-D-glucose = UDP-alpha-D-galactose [RHEA:22168]
